Guanine degradation in Dissoconium aciculare CBS 342.82

Class: Purine metabolism. Proteins placed by automatic annotation (unreviewed entries).

Sub-pathway: xanthine from guanine
Step 1 of 1: guanine deaminase (EC 3.5.4.3). Genes: K489DRAFT_322353 (A0A6J3LZW5)
  guanine + H2O + H(+) = xanthine + NH4(+) [RHEA:14665]
